cardiolipin biosynthesis II

Organism: Citrullus lanatus subsp. vulgaris cv. Charleston Gray
Source: WatermelonCyc enzyme list, placed on PMN pathways by enzyme name (computationally predicted pathway/genome database)

Identifier: PWY-5269
Pathway class: Cardiolipin Biosynthesis
Linked pathways: a CDP-diacylglycerol -> CDP-diacylglycerol biosynthesis I
Evidence in the reference record: computational

Summary (from the reference record of this pathway):
a cardiolipin is an anionic membrane phospholipid. Along with phosphatidylglycerol, the anionic lipids are important for the biogenesis and function of membranes. Cardiolipin is present in the plasma membrane of bacteria and in the mitochondrial membrane in eukaryotes. A main difference exists between bacterial and eukaryotic cardiolipin biosynthesis; In bacteria cardiolipin is formed by the condensation of two molecules of a phosphatidylglycerol, while in eukaryotes it is formed from one molecule of a CDP-diacylglycerol and one molecule of a phosphatidylglycerol. In all eukaryotes, cardiolipin biosynthesis occurs in the inner mitochondrial membrane [PMID 15811335]. In mung bean mitochondria, the phosphatidylglycerolphosphate phosphatase activity is much higher than the phosphatidylglycerolphosphate synthase activity, resulting in a quick turn over of phosphatidylglycerolphosphate to phosphatidylglycerol [PMID 12232283]. In fact, phosphatidylglycerolphosphate is not detected in mitochondrial membranes of mung beans. It is noteworthy that, in addition to being synthesized in mitochondria, phosphatidylglycerol may also be imported from the endoplasmic reticulum to serve as the cardiolipin precursor [PMID 12609031]. The reaction catalyzed by phosphatidylglycerolphosphate synthase is the rate-limiting step of cardiolipin biosynthesis.

Reaction steps:
1. a CDP-diacylglycerol + sn-glycerol 3-phosphate => CMP + a phosphatidylglycerophosphate + H+ (EC 2.7.8.5; PHOSPHAGLYPSYN-RXN)
   enzyme: phosphatidylglycerophosphate synthase, encoded by CLCG02G013740
2. a phosphatidylglycerophosphate + H2O => a phosphatidylglycerol + phosphate (EC 3.1.3.27; PGPPHOSPHA-RXN)
   enzyme: phosphatidylglycerophosphatase, encoded by CLCG09G022370
3. a CDP-diacylglycerol + a phosphatidylglycerol => a cardiolipin + CMP + H+ (EC 2.7.8.41; RXN-8141)
   enzyme: cardiolipin synthase, encoded by CLCG01G022070

Genes (3): CLCG02G013740, CLCG09G022370, CLCG01G022070
